# Vancomycin resistance - Microvirga thermotolerans
KEGG pathway mico01502
Organism: Microvirga thermotolerans (Prokaryotes > Bacteria > Alphaproteobacteria > Microvirga)
Projected from a reference pathway through KEGG orthologs, so not all of it need apply to this organism.
Class: Human Diseases > Drug resistance: antimicrobial

Vancomycin (VCM) is a glycopeptide antibiotic agent that inhibits the synthesis of peptidolgycan in the production of bacterial cell walls. It is active in most Gram-positive bacteria and acts by binding to the D-Ala-D-Ala C-terminus of pentapeptide, thus blocking the addition of subunits to the peptidoglycan backbone. The resistance to VCM was first described among enterococci in the late 1980s in Europe. Subsequently, vancomycin-resistant enteococci (VRE) have been observed in many countries. The genes encoding resistance are carried on plasmids that can tranfer themselves from cell to cell and on tranponsons that can jump from plamids to the chromosome. Up to now, at least six resistance operon types are characterized, namely VanA, VanB, VanC, VanD, VanE and VanG. The VanA and VanB operons are detected on plasmids or in the chromosome, whereas the rest are found in the chromosome. In addition, Streptomyces, which is non-pathogenic, non-glycopeptide-producing actinomycete, also shows high-level resistance to VCM. In Streptomyces, novel genes (vanK and vanJ) are characterized with no counterparts found in the resistance clusters of pathogenic bacteria. The expression of vancomycin resistance pathway is induced by the VanS-VanR two component system, and D-Ala-D-Lac or D-Ala-D-Ser dipsipeptides are formed in place of D-Ala-D-Ala dipeptide. Thus, VCM cannot bind to pentadepsipeptide[D-Lac] or pentadepsipeptide[D-Ser]. The D-Ala-D-Lac variation shows high levels of resistance to VCM, especially in VanA type, wheras the D-Ala-D-Ser variation shows low levels of resistance. The modified pepidoglycan can interact with cross-linking enzymes (PBPs), thus cell wall is successfully formed.

Genes:
- GDR74_17070: D-alanine--D-alanine ligase [K01921; EC 6.3.2.4]
- GDR74_13345: D-alanine--D-alanine ligase [K01921; EC 6.3.2.4]
- alr (GDR74_10485): alanine racemase [K01775; EC 5.1.1.1]
- GDR74_13380: UDP-N-acetylmuramoylalanyl-D-glutamyl-2,6-diaminopimelate--D-alanyl-D-alanine ligase [K01929; EC 6.3.2.10]
- GDR74_13375: phospho-N-acetylmuramoyl-pentapeptide-transferase [K01000; EC 2.7.8.13]
- murG (GDR74_13360): undecaprenyldiphospho-muramoylpentapeptide beta-N-acetylglucosaminyltransferase [K02563; EC 2.4.1.227]
